MapMan bin: Solute transport > porins > outer membrane porin (OEP40)
Species: Vanilla planifolia
Database: MapMan bin assignment (PLAZA 5.0)
Identifier: 24.4.6
Parent bin: Solute transport > porins

Genes assigned to this bin (1):
- HPP92_019677
